Organism: Vaccinium macrocarpon
Source: MapMan bin assignment (PLAZA 5.0)

Ubiquitin adaptor protein (7):
vmacro00874, vmacro06514, vmacro11073, vmacro12734, vmacro14819, vmacro20345, vmacro22177

Deubiquitination (4):
vmacro01169, vmacro08073, vmacro10621, vmacro17707

MapMan bin: Vesicle trafficking > endocytic trafficking > ubiquitylated cargo adaptation
Identifier: 22.4.3
Parent bin: Vesicle trafficking > endocytic trafficking
Child terms with annotated genes: Vesicle trafficking > endocytic trafficking > ubiquitylated cargo adaptation > ubiquitin adaptor protein (TOL) (7); Vesicle trafficking > endocytic trafficking > ubiquitylated cargo adaptation > cargo deubiquitination (4)
